Tetrahydrofolate interconversion in Actinidia chinensis var. chinensis

Class: One-carbon metabolism. Proteins placed by automatic annotation (unreviewed entries).

Member: glycine hydroxymethyltransferase (EC 2.1.2.1). Genes: CEY00_Acc28646 (A0A2R6PHE0), CEY00_Acc22591 (A0A2R6Q2Y1), CEY00_Acc21253 (A0A2R6Q6H9), CEY00_Acc21254 (A0A2R6Q6I7), CEY00_Acc12117 (A0A2R6QY68), CEY00_Acc10985 (A0A2R6R1B5), CEY00_Acc11712 (A0A2R6R356), CEY00_Acc10228 (A0A2R6R598), CEY00_Acc08799 (A0A2R6R8Q7), CEY00_Acc07901 (A0A2R6RDV7), CEY00_Acc06714 (A0A2R6RGM1), CEY00_Acc00145 (A0A2R6S042), CEY00_Acc00497 (A0A2R6S129)
  (6R)-5,10-methylene-5,6,7,8-tetrahydrofolate + glycine + H2O = (6S)-5,6,7,8-tetrahydrofolate + L-serine [RHEA:15481]
Member: methylenetetrahydrofolate reductase (NADH) (EC 1.5.1.54); methylenetetrahydrofolate reductase [NAD(P)H] (EC 1.5.1.20). Genes: CEY00_Acc00387 (A0A2R6S0G5)
  (6S)-5-methyl-5,6,7,8-tetrahydrofolate + NAD(+) = (6R)-5,10-methylene-5,6,7,8-tetrahydrofolate + NADH + H(+) [RHEA:19821]
Member: formate--tetrahydrofolate ligase (EC 6.3.4.3). Genes: CEY00_Acc26131 (A0A2R6PQP6)
  (6S)-5,6,7,8-tetrahydrofolate + formate + ATP = (6R)-10-formyltetrahydrofolate + ADP + phosphate [RHEA:20221]
Other members. Genes: CEY00_Acc15083 (A0A2R6QTU2)
